Porphyrin metabolism - Sphingomonas taxi
KEGG pathway stax00860
Organism: Sphingomonas taxi (Prokaryotes > Bacteria > Alphaproteobacteria > Sphingomonas)
The steps and any description are KEGG's general ones. This genome's genes are matched to them by orthology.
Class: Metabolism > Metabolism of cofactors and vitamins

Porphyrins are a group of chemical compounds with the backbone ring structure consisting of four linked pyrrole units. Metal complexes of porphyrins, as well as those of corrinoids with the one-carbon shorter ring structure, play important biological roles. They include iron-containing heme, magnesium-containing chlorophyll, nickel-containing coenzyme F430 and cobalt-containing cobamide (such as vitamin B12 coenzyme) as shown in this map.

## Cobalamin biosynthesis, aerobic, uroporphyrinogen III => precorrin 2 => cobyrinate a,c-diamide (module M00925, complete in this genome)
1) Uroporphyrinogen III => Precorrin 2. 2 S-Adenosyl-L-methionine + Uroporphyrinogen III <=> 2 S-Adenosyl-L-homocysteine + Precorrin 2 (R03194, EC 2.1.1.107). Catalysed by uroporphyrin-III C-methyltransferase / precorrin-2 dehydrogenase / sirohydrochlorin ferrochelatase: MC45_13320; uroporphyrin-III C-methyltransferase: MC45_16150.
2) Precorrin 2 => Precorrin 3A. S-Adenosyl-L-methionine + Precorrin 2 <=> S-Adenosyl-L-homocysteine + Precorrin 3A + H+ (R03948, EC 2.1.1.130). Catalysed by precorrin-2/cobalt-factor-2 C20-methyltransferase: MC45_16185.
3) Precorrin 3A => Precorrin 3B. Precorrin 3A + Oxygen + NADH + H+ <=> Precorrin 3B + NAD+ + H2O (R05217, EC 1.14.13.83). Catalysed by precorrin-3B synthase: MC45_16195.
4) Precorrin 3B => Precorrin 4. S-Adenosyl-L-methionine + Precorrin 3B <=> S-Adenosyl-L-homocysteine + Precorrin 4 (R05180, EC 2.1.1.131). Catalysed by precorrin-3B C17-methyltransferase / cobalt-factor III methyltransferase: MC45_16180.
5) Precorrin 4 => Precorrin 5. S-Adenosyl-L-methionine + Precorrin 4 <=> S-Adenosyl-L-homocysteine + Precorrin 5 (R05181, EC 2.1.1.133). Catalysed by precorrin-4/cobalt-precorrin-4 C11-methyltransferase: MC45_16160.
6) Precorrin 5 => Precorrin 6X. Precorrin 6X + Acetate + S-Adenosyl-L-homocysteine <=> Precorrin 5 + S-Adenosyl-L-methionine + H2O (R05219, EC 2.1.1.152). Catalysed by precorrin-6A synthase: MC45_16145.
7) Precorrin 6X => Precorrin 6Y. Precorrin 6Y + NADP+ <=> Precorrin 6X + NADPH + H+ (R05150, EC 1.3.1.54). Catalysed by precorrin-6A/cobalt-precorrin-6A reductase: MC45_16175.
8) Precorrin 6Y => Precorrin 8X. 2 S-Adenosyl-L-methionine + Precorrin 6Y <=> 2 S-Adenosyl-L-homocysteine + Precorrin 8X + CO2 (R05149, EC 2.1.1.132). Catalysed by precorrin-6B C5,15-methyltransferase / cobalt-precorrin-6B C5,C15-methyltransferase: MC45_16170.
9) Precorrin 8X <=> Hydrogenobyrinate (R05177, EC 5.4.99.61). Catalysed by precorrin-8X/cobalt-precorrin-8 methylmutase: cobH (MC45_16190).
10) Hydrogenobyrinate => Hydrogenobyrinate a,c diamide. Hydrogenobyrinate + 2 L-Glutamine + 2 ATP + 2 H2O <=> Hydrogenobyrinate a,c diamide + 2 Orthophosphate + 2 L-Glutamate + 2 ADP (R05224, EC 6.3.5.9). Catalysed by cobyrinic acid a,c-diamide synthase: MC45_16155.
11) Hydrogenobyrinate a,c diamide => Cob(II)yrinate a,c diamide. Hydrogenobyrinate a,c diamide + Cobalt ion + ATP + H2O <=> Cob(II)yrinate a,c diamide + Orthophosphate + ADP + H+ (R05227, EC 6.6.1.2). Catalysed by cobaltochelatase CobN: cobN (MC45_16200); cobaltochelatase CobS: MC45_09560; cobaltochelatase CobT: MC45_09545.

## Cobalamin biosynthesis, anaerobic, uroporphyrinogen III => sirohydrochlorin => cobyrinate a,c-diamide (module M00924, partly present)
1) Uroporphyrinogen III => Precorrin 2. Reaction R03194 (MC45_13320, MC45_16150), as in step 1 of module M00925.
2) Precorrin 2 => Sirohydrochlorin. Precorrin 2 + NAD+ <=> Sirohydrochlorin + NADH + H+ (R03947, EC 1.3.1.76). Catalysed by uroporphyrin-III C-methyltransferase / precorrin-2 dehydrogenase / sirohydrochlorin ferrochelatase: MC45_13320.
3) Sirohydrochlorin => Cobalt-sirohydrochlorin. Reaction R05807. No gene is listed for this step.
4) Cobalt-sirohydrochlorin => Cobalt-factor III. Cobalt-sirohydrochlorin + S-Adenosyl-L-methionine <=> Cobalt-factor III + S-Adenosyl-L-homocysteine (R05808, EC 2.1.1.151). Catalysed by precorrin-2/cobalt-factor-2 C20-methyltransferase: MC45_16185.
5) Cobalt-factor III => Cobalt-precorrin 4. S-Adenosyl-L-methionine + Cobalt-factor III + Reduced acceptor <=> S-Adenosyl-L-homocysteine + Cobalt-precorrin 4 + Acceptor (R11580, EC 2.1.1.272). Catalysed by precorrin-3B C17-methyltransferase / cobalt-factor III methyltransferase: MC45_16180.
6) Cobalt-precorrin 4 => Cobalt-precorrin 5A. Cobalt-precorrin 4 + S-Adenosyl-L-methionine <=> Cobalt-precorrin 5A + S-Adenosyl-L-homocysteine (R05810, EC 2.1.1.271). Catalysed by precorrin-4/cobalt-precorrin-4 C11-methyltransferase: MC45_16160.
7) Cobalt-precorrin 5A => Cobalt-precorrin 5B. Cobalt-precorrin 5A + H2O <=> Cobalt-precorrin 5B + Acetaldehyde (R07772, EC 3.7.1.12). Catalysed by cobalt-precorrin 5A hydrolase: MC45_16165.
8) Cobalt-precorrin 5B => Cobalt-precorrin 6. Reaction R07773. No gene is listed for this step.
9) Cobalt-precorrin 6 => Cobalt-dihydro-precorrin 6. Cobalt-precorrin 6 + NADH + H+ <=> Cobalt-dihydro-precorrin 6 + NAD+ (R05812, EC 1.3.1.106). Catalysed by precorrin-6A/cobalt-precorrin-6A reductase: MC45_16175.
10) Cobalt-dihydro-precorrin 6 => Cobalt-precorrin 7. Cobalt-dihydro-precorrin 6 + S-Adenosyl-L-methionine <=> Cobalt-precorrin 7 + S-Adenosyl-L-homocysteine + CO2 (R07774, EC 2.1.1.196). Catalysed by precorrin-6B C5,15-methyltransferase / cobalt-precorrin-6B C5,C15-methyltransferase: MC45_16170.
11) Cobalt-precorrin 7 => Cobalt-precorrin 8. Cobalt-precorrin 7 + S-Adenosyl-L-methionine <=> Cobalt-precorrin 8 + S-Adenosyl-L-homocysteine (R07775, EC 2.1.1.289). Catalysed by precorrin-6B C5,15-methyltransferase / cobalt-precorrin-6B C5,C15-methyltransferase: MC45_16170.
12) Cobalt-precorrin 8 <=> Cobyrinate (R05814, EC 5.4.99.60). Catalysed by precorrin-8X/cobalt-precorrin-8 methylmutase: cobH.
13) Cobyrinate => Cob(II)yrinate a,c diamide. Cobyrinate + 2 L-Glutamine + 2 ATP + 2 H2O <=> Cob(II)yrinate a,c diamide + 2 L-Glutamate + 2 ADP + 2 Orthophosphate (R05815, EC 6.3.5.11). Catalysed by cobyrinic acid a,c-diamide synthase: MC45_16155.

## Cobalamin biosynthesis, cobyrinate a,c-diamide => cobalamin (module M00122, partly present)
1) Cob(II)yrinate a,c diamide => Adenosyl cobyrinate a,c diamide. 2 ATP + 2 Cob(II)yrinate a,c diamide + [Reduced NADPH---hemoprotein reductase] <=> 2 Triphosphate + 2 Adenosyl cobyrinate a,c diamide + [Oxidized NADPH---hemoprotein reductase] (R12184, EC 2.5.1.17). Catalysed by cob(I)alamin adenosyltransferase: MC45_13965; cob(I)alamin adenosyltransferase: MC45_17070.
2) Adenosyl cobyrinate a,c diamide => Adenosyl cobyrinate hexaamide. Adenosyl cobyrinate a,c diamide + 4 L-Glutamine + 4 ATP + 4 H2O <=> Adenosyl cobyrinate hexaamide + 4 L-Glutamate + 4 Orthophosphate + 4 ADP (R05225, EC 6.3.5.10). Catalysed by adenosylcobyric acid synthase: MC45_17095.
3) Adenosyl cobyrinate hexaamide => Adenosyl cobinamide. ATP + Adenosyl cobyrinate hexaamide + (R)-1-Aminopropan-2-ol <=> ADP + Orthophosphate + Adenosyl cobinamide (R07302, EC 6.3.1.10). Catalysed by cobalamin biosynthesis protein CobC: MC45_17065; adenosylcobinamide-phosphate synthase: MC45_17090.
4) Adenosyl cobinamide => Adenosyl cobinamide phosphate. Adenosyl cobinamide + ATP <=> Adenosyl cobinamide phosphate + ADP (R05221, EC 2.7.1.156). Catalysed by adenosylcobinamide kinase / adenosylcobinamide-phosphate guanylyltransferase: MC45_17055. Alternatively: Adenosyl cobinamide + GTP <=> Adenosyl cobinamide phosphate + GDP (R06558, EC 2.7.1.156). Catalysed by adenosylcobinamide kinase / adenosylcobinamide-phosphate guanylyltransferase: MC45_17055.
- Alternative to steps 3-4: Adenosyl cobyrinate hexaamide => Adenosyl cobinamide phosphate. Adenosyl cobyrinate hexaamide + D-1-Aminopropan-2-ol O-phosphate + ATP <=> Adenosyl cobinamide phosphate + ADP + Orthophosphate (R06529, EC 6.3.1.10). Catalysed by cobalamin biosynthesis protein CobC: MC45_17065; adenosylcobinamide-phosphate synthase: MC45_17090.
5) Adenosyl cobinamide phosphate => Adenosine-GDP-cobinamide. Adenosyl cobinamide phosphate + GTP <=> Adenosine-GDP-cobinamide + Diphosphate (R05222, EC 2.7.7.62). Catalysed by adenosylcobinamide kinase / adenosylcobinamide-phosphate guanylyltransferase: MC45_17055.
6) New starting compound: Dimethylbenzimidazole => N1-(5-Phospho-alpha-D-ribosyl)-5,6-dimethylbenzimidazole. Nicotinate D-ribonucleotide + Dimethylbenzimidazole <=> Nicotinate + N1-(5-Phospho-alpha-D-ribosyl)-5,6-dimethylbenzimidazole + H+ (R04148, EC 2.4.2.21). Catalysed by nicotinate-nucleotide--dimethylbenzimidazole phosphoribosyltransferase: MC45_17100.
7) N1-(5-Phospho-alpha-D-ribosyl)-5,6-dimethylbenzimidazole => alpha-Ribazole. Reaction R04594. No gene is listed for this step.
8) Adenosine-GDP-cobinamide + alpha-Ribazole => Cobamide coenzyme. Cobamide coenzyme + GMP <=> Adenosine-GDP-cobinamide + alpha-Ribazole (R05223, EC 2.7.8.26). Catalysed by adenosylcobinamide-GDP ribazoletransferase: MC45_17105.

## Heme biosynthesis, plants and bacteria, glutamate => heme (module M00121, partly present)
1) L-Glutamate => L-Glutamyl-tRNA(Glu). tRNA(Glu) + L-Glutamate + ATP <=> L-Glutamyl-tRNA(Glu) + Diphosphate + AMP (R05578, EC 6.1.1.17). Catalysed by glutamyl-tRNA synthetase: MC45_04905, MC45_13580.
2) L-Glutamyl-tRNA(Glu) => (S)-4-Amino-5-oxopentanoate. Reaction R04109. No gene is listed for this step.
3) (S)-4-Amino-5-oxopentanoate => 5-Aminolevulinate. Reaction R02272. No gene is listed for this step.
4) 5-Aminolevulinate => Porphobilinogen. 2 5-Aminolevulinate <=> Porphobilinogen + 2 H2O (R00036, EC 4.2.1.24). Catalysed by porphobilinogen synthase: MC45_02355.
5) Porphobilinogen => Hydroxymethylbilane. 4 Porphobilinogen + H2O <=> Hydroxymethylbilane + 4 Ammonia (R00084, EC 2.5.1.61). Catalysed by hydroxymethylbilane synthase: MC45_14110.
6) Hydroxymethylbilane => Uroporphyrinogen III. Hydroxymethylbilane <=> Uroporphyrinogen III + H2O (R03165, EC 4.2.1.75). Catalysed by uroporphyrinogen-III synthase: MC45_14115.
7) Uroporphyrinogen III => Coproporphyrinogen III. Uroporphyrinogen III <=> Coproporphyrinogen III + 4 CO2 (R03197, EC 4.1.1.37). Catalysed by uroporphyrinogen decarboxylase: MC45_14550.
8) Coproporphyrinogen III => Protoporphyrinogen IX. Coproporphyrinogen III + Oxygen <=> Protoporphyrinogen IX + 2 CO2 + 2 H2O (R03220, EC 1.3.3.3). Catalysed by coproporphyrinogen III oxidase: MC45_09060.
9) Protoporphyrinogen IX => Protoporphyrin. Protoporphyrinogen IX + 3 Acceptor <=> Protoporphyrin + 3 Reduced acceptor (R12605, EC 1.3.99.-). Catalysed by protoporphyrinogen IX oxidase: MC45_14555.
10) Protoporphyrin => Heme. Protoporphyrin + Fe2+ <=> Heme + 2 H+ (R00310, EC 4.98.1.1). Catalysed by protoporphyrin/coproporphyrin ferrochelatase: hemH (MC45_13890).

## Further reactions
- Coproporphyrin III => Fe-coproporphyrin III. Fe-coproporphyrin III + 2 H+ <=> Coproporphyrin III + Fe2+ (R11329, EC 4.99.1.9). Catalysed by protoporphyrin/coproporphyrin ferrochelatase: hemH.
- Glycine => 5-Aminolevulinate. Succinyl-CoA + Glycine <=> 5-Aminolevulinate + CoA + CO2 (R00830, EC 2.3.1.37). Catalysed by 5-aminolevulinate synthase: MC45_12820.
- Sirohydrochlorin => Siroheme. Siroheme + 2 H+ <=> Fe2+ + Sirohydrochlorin (R02864, EC 4.99.1.4). Catalysed by uroporphyrin-III C-methyltransferase / precorrin-2 dehydrogenase / sirohydrochlorin ferrochelatase: MC45_13320.
- Cob(I)yrinate a,c diamide => Adenosyl cobyrinate a,c diamide. Cob(I)yrinate a,c diamide + ATP <=> Adenosyl cobyrinate a,c diamide + Triphosphate (R05220, EC 2.5.1.17). Catalysed by cob(I)alamin adenosyltransferase: MC45_13965; cob(I)alamin adenosyltransferase: MC45_17070.
- Uroporphyrinogen I => Coproporphyrinogen I. Uroporphyrinogen I <=> Coproporphyrinogen I + 4 CO2 (R04972, EC 4.1.1.37). Catalysed by uroporphyrinogen decarboxylase: MC45_14550.
- Fe2+ => Fe3+. Oxygen + 4 Fe2+ + 4 H+ <=> 4 Fe3+ + 2 H2O (R00078, EC 1.16.3.1). Catalysed by bacterioferritin: MC45_06615.
- Heme => Heme O. Heme + H2O + trans,trans-Farnesyl diphosphate <=> Heme O + Diphosphate (R07411, EC 2.5.1.141). Catalysed by heme o synthase: MC45_15360.
- Heme O => Heme A. Heme O + H2O + 2 Acceptor <=> Heme A + 2 Reduced acceptor (R07412, EC 1.17.99.9). Catalysed by heme a synthase: MC45_05560.
- Heme => Biliverdin-IX-delta + Fe2+. Heme + 3 Reduced acceptor + 3 Oxygen <=> Biliverdin-IX-delta + CO + Fe2+ + 3 Acceptor + 3 H2O (R11816, EC 1.14.99.58). Catalysed by heme oxygenase (biliverdin-IX-beta and delta-forming): MC45_16995.
- Heme => Biliverdin-IX-beta + Fe2+. Heme + 3 Reduced acceptor + 3 Oxygen <=> Biliverdin-IX-beta + CO + Fe2+ + 3 Acceptor + 3 H2O (R11817, EC 1.14.99.58). Catalysed by heme oxygenase (biliverdin-IX-beta and delta-forming): MC45_16995.
- Cob(I)alamin => Cobamide coenzyme. ATP + Cob(I)alamin <=> Triphosphate + Cobamide coenzyme (R01492, EC 2.5.1.17). Catalysed by cob(I)alamin adenosyltransferase: MC45_13965; cob(I)alamin adenosyltransferase: MC45_17070.
- Cobinamide => Adenosyl cobinamide. ATP + Cobinamide <=> Triphosphate + Adenosyl cobinamide (R07268, EC 2.5.1.17). Catalysed by cob(I)alamin adenosyltransferase: MC45_13965; cob(I)alamin adenosyltransferase: MC45_17070.

## Compounds on the reference map, across all species
L-Glutamate; Heme; Glycine; L-Threonine; Cobamide coenzyme; 5-Aminolevulinate; Bilirubin; Biliverdin; Cytochrome c; Cob(II)alamin; Siroheme; Cob(I)alamin; Porphobilinogen; Aquacob(III)alamin; Hydroxymethylbilane; Uroporphyrinogen III; Protoporphyrinogen IX; Hemoglobin; Chlorophyllide; Protoporphyrin; Precorrin 2; Uroporphyrin III; 4,5-Dioxopentanoate; Cyanocobalamin; Protochlorophyllide; L-Glutamyl-tRNA(Glu); Transferrin[Fe(II)]2; Dimethylbenzimidazole; Transferrin[Fe(III)]2; (R)-1-Aminopropan-2-ol; Coproporphyrinogen III; Aminoimidazole ribotide; Magnesium protoporphyrin; (S)-4-Amino-5-oxopentanoate; D-1-Aminopropan-2-ol O-phosphate; Magnesium protoporphyrin monomethyl ester; N1-(5-Phospho-alpha-D-ribosyl)-5,6-dimethylbenzimidazole; Chlorophyll a; Chlorophyll b; Uroporphyrinogen I; Uroporphyrin I; Coproporphyrinogen I; Coproporphyrin I; Coproporphyrin III; Precorrin 3A; Cobyrinate; Cobinamide; alpha-Ribazole; Coenzyme F430; Sirohydrochlorin; Apoferritin; Apotransferrin; Oxyhemoglobin; Myoglobin; Cytochrome a; Catalase; Peroxidase; (3Z)-Phycocyanobilin; Bilirubin beta-diglucuronide; L-Urobilinogen; I-Urobilinogen; D-Urobilinogen; L-Urobilin; Urobilin; D-Urobilin; Pheophytin a; Bacteriopheophytin; (3Z)-Phycoerythrobilin; (3Z)-Phytochromobilin; Precorrin 6Y; Precorrin 6X; Hydrogenobyrinate; Precorrin 3B; Precorrin 4; Precorrin 8X; Precorrin 5; Hydrogenobyrinate a,c diamide; Cob(II)yrinate a,c diamide; Cob(I)yrinate a,c diamide; Adenosyl cobyrinate a,c diamide; Adenosyl cobyrinate hexaamide; Adenosyl cobinamide; Adenosyl cobinamide phosphate; Adenosine-GDP-cobinamide; Bacteriochlorophyll a; Bacteriochlorophyll b; Cobalt-sirohydrochlorin; Cobalt-precorrin 4; Cobalt-precorrin 6; Cobalt-dihydro-precorrin 6; Cobalt-precorrin 8; 15,16-Dihydrobiliverdin; 13(1)-Hydroxy-magnesium-protoporphyrin IX 13-monomethyl ester; 13(1)-Oxo-magnesium-protoporphyrin IX 13-monomethyl ester; Divinylprotochlorophyllide; Divinyl chlorophyllide a; Divinylchlorophyll a; Zn-Bacteriochlorophyll a; L-Threonine O-3-phosphate; Fe2+; Fe3+; Heme A; Heme O; Cobalt-precorrin 5A; Cobalt-precorrin 5B; Cobalt-precorrin 7; 7(1)-Hydroxychlorophyllide a; Chlorophyllide b; Cobalt-factor III; Pheophorbide a; Red chlorophyll catabolite; Pyropheophorbide a; Primary fluorescent chlorophyll catabolite; 7(1)-Hydroxychlorophyll a; 3-Vinylbacteriochlorophyllide a; 3-Hydroxyethylbacteriochlorophyllide a; 3-Hydroxyethylchlorophyllide a; Bacteriochlorophyllide a; Bacteriochlorophyllide b; 8-Ethyl-12-methyl-3-vinylbacteriochlorophyllide d; Bacteriochlorophyllide d; Bacteriochlorophyllide c; Bacteriochlorophyll d; Bacteriochlorophyll c; Ferritin; 5-Oxo-delta-bilirubin; Geranylgeranyl bacteriochlorophyllide a; Fe-coproporphyrin III; 8,12-Diethyl-3-vinylbacteriochlorophyllide d; 12-Ethyl-8-propyl-3-vinylbacteriochlorophyllide d; 12-Ethyl-8-isobutyl-3-vinylbacteriochlorophyllide d; 8-Ethyl-12-methylbacteriochlorophyllide d; 8,12-Diethylbacteriochlorophyllide d; 12-Ethyl-8-propylbacteriochlorophyllide d; 12-Ethyl-8-isobutylbacteriochlorophyllide d; Geranylgeranyl bacteriochlorophyllide b; Nickel-sirohydrochlorin; Nickel-sirohydrochlorin a,c-diamide; 15,17(3)-Seco-F430-17(3)-acid; Bacteriochlorophyllide e; Biliverdin-IX-delta; Biliverdin-IX-beta; 5-Hydroxybenzimidazole; 12,18-Didecarboxysiroheme; Dihydro-heme d1; Heme d1; 5-Methoxybenzimidazole; 5-Methoxy-6-methylbenzimidazole

## Modules complete in this genome
- Cobalamin biosynthesis, aerobic, uroporphyrinogen III => precorrin 2 => cobyrinate a,c-diamide (M00925)

## Related pathways
- Purine metabolism; Alanine, aspartate and glutamate metabolism; Glycine, serine and threonine metabolism; Riboflavin metabolism
